Methionine biosynthesis in Aristophania vespae DM15PD

Genome GCF_022459015.1 (Alphaproteobacteria); 6 of 10 orthologous groups present.

- ThrA, Homoserine dehydrogenase (COG0460; EC 1.1.1.3): DM15PD_RS04395 (WP_160619197.1, 441 aa)
  (1) L-homoserine + NAD(+) = L-aspartate 4-semialdehyde + NADH + H(+). (2) L-homoserine + NADP(+) = L-aspartate 4-semialdehyde + NADPH + H(+)
- MetC, Cystathionine gamma-synthase (COG0626; EC 2.5.1.48): DM15PD_RS00020 (WP_272915670.1, 379 aa), DM15PD_RS04180 (WP_160619165.1, 425 aa), DM15PD_RS07445 (WP_272915528.1, 404 aa), DM15PD_RS08725 (WP_272915644.1, 405 aa)
  O-succinyl-L-homoserine + L-cysteine = L,L-cystathionine + succinate + H(+)
- MET2, Homoserine O-acetyltransferase (COG2021; EC 2.3.1.31): DM15PD_RS02255 (WP_272915932.1, 383 aa)
  L-homoserine + acetyl-CoA = O-acetyl-L-homoserine + CoA
- MET17, O-acetylhomoserine sulfhydrylase (COG2873; EC 2.5.1.49): DM15PD_RS06810 (WP_272915450.1, 437 aa)
  O-acetyl-L-homoserine + methanethiol = L-methionine + acetate + H(+)
- MetE, Methionine synthase II (cobalamin-independent) (COG0620; EC 2.1.1.14): DM15PD_RS06405 (WP_272915415.1, 777 aa)
  5-methyltetrahydropteroyltri-L-glutamate + L-homocysteine = tetrahydropteroyltri-L-glutamate + L-methionine
- MetK, S-adenosylmethionine synthetase (COG0192; EC 2.5.1.6): DM15PD_RS03700 (WP_160619080.1, 394 aa)
  L-methionine + ATP + H2O = S-adenosyl-L-methionine + phosphate + diphosphate
Not found in this genome: MetA (COG1897), MetH1 (COG0646), MetH2 (COG1410), MetK2 (COG1812)
